RNA processing > pre-mRNA splicing > U2-type-intron-specific major spliceosome > U5 small nuclear ribonucleoprotein particle (snRNP) > protein factor (SNU114/U5-116kDa)
Brassica oleracea, MapMan bin assignment (PLAZA 5.0)

Identifier: 16.2.1.4.2
Parent bin: RNA processing > pre-mRNA splicing > U2-type-intron-specific major spliceosome > U5 small nuclear ribonucleoprotein particle (snRNP)

Genes assigned to this bin (2):
- BolC8t47034H
- BolC8t52659H
